Pathway: Lysine degradation - Saprolegnia parasitica
KEGG pathway spar00310
Organism: Saprolegnia parasitica (Eukaryotes > Protists > Stramenopiles > Oomycetes)
Genes are placed on KEGG's reference pathway by orthology. The organism may not use every step.
Class: Metabolism > Amino acid metabolism

Lysine degradation, lysine => saccharopine => acetoacetyl-CoA (module M00032, complete in this genome):
1) L-Lysine => N6-(L-1,3-Dicarboxypropyl)-L-lysine. N6-(L-1,3-Dicarboxypropyl)-L-lysine + NADP+ + H2O <=> L-Lysine + 2-Oxoglutarate + NADPH + H+ (R00716, EC 1.5.1.8). Catalysed by alpha-aminoadipic semialdehyde synthase: SPRG_16261.
2) N6-(L-1,3-Dicarboxypropyl)-L-lysine <=> L-2-Aminoadipate 6-semialdehyde. N6-(L-1,3-Dicarboxypropyl)-L-lysine + NAD+ + H2O <=> L-Glutamate + L-2-Aminoadipate 6-semialdehyde + NADH + H+ (R02313, EC 1.5.1.9). Catalysed by alpha-aminoadipic semialdehyde synthase: SPRG_16261.
3) L-2-Aminoadipate 6-semialdehyde => L-2-Aminoadipate. L-2-Aminoadipate 6-semialdehyde + NAD+ + H2O <=> L-2-Aminoadipate + NADH + H+ (R03102, EC 1.2.1.31). Catalysed by aldehyde dehydrogenase family 7 member A1: SPRG_06143. Alternatively: L-2-Aminoadipate 6-semialdehyde + NADP+ + H2O <=> L-2-Aminoadipate + NADPH + H+ (R03103, EC 1.2.1.31). Catalysed by aldehyde dehydrogenase family 7 member A1: SPRG_06143.
4) L-2-Aminoadipate <=> 2-Oxoadipate. L-2-Aminoadipate + 2-Oxoglutarate <=> 2-Oxoadipate + L-Glutamate (R01939, EC 2.6.1.39). Catalysed by kynurenine/2-aminoadipate aminotransferase: SPRG_07237.
5) 2-Oxoadipate + Enzyme N6-(lipoyl)lysine => [Dihydrolipoyllysine-residue succinyltransferase] S-glutaryldihydrolipoyllysine. 2-Oxoadipate + Enzyme N6-(lipoyl)lysine <=> [Dihydrolipoyllysine-residue succinyltransferase] S-glutaryldihydrolipoyllysine + CO2 (R01940, EC 1.2.4.-). Catalysed by 2-oxoadipate dehydrogenase E1 component: SPRG_03427. Alternatively: 2-Oxoadipate + Thiamin diphosphate <=> 4-Carboxy-1-hydroxybutyryl-ThPP + CO2 (R13166, EC 1.2.4.-). Catalysed by 2-oxoadipate dehydrogenase E1 component: SPRG_03427. Then: 4-Carboxy-1-hydroxybutyryl-ThPP + Enzyme N6-(lipoyl)lysine <=> [Dihydrolipoyllysine-residue succinyltransferase] S-glutaryldihydrolipoyllysine + Thiamin diphosphate (R13167, EC 1.2.4.-). Catalysed by 2-oxoadipate dehydrogenase E1 component: SPRG_03427.
6) [Dihydrolipoyllysine-residue succinyltransferase] S-glutaryldihydrolipoyllysine => Glutaryl-CoA. Glutaryl-CoA + Enzyme N6-(dihydrolipoyl)lysine <=> CoA + [Dihydrolipoyllysine-residue succinyltransferase] S-glutaryldihydrolipoyllysine (R02571, EC 2.3.1.61). Catalysed by 2-oxoglutarate dehydrogenase E2 component (dihydrolipoamide succinyltransferase): SPRG_03871, SPRG_04527.
  Alternative to steps 5-6: 2-Oxoadipate => Glutaryl-CoA. 2-Oxoadipate + CoA + NAD+ <=> Glutaryl-CoA + CO2 + NADH + H+ (R01933, EC 1.2.1.-). Catalysed by dihydrolipoyl dehydrogenase: SPRG_09825; 2-oxoglutarate dehydrogenase E2 component (dihydrolipoamide succinyltransferase): SPRG_03871, SPRG_04527; 2-oxoadipate dehydrogenase E1 component: SPRG_03427.
7) New starting compound: Enzyme N6-(dihydrolipoyl)lysine => Enzyme N6-(lipoyl)lysine. Enzyme N6-(dihydrolipoyl)lysine + NAD+ <=> Enzyme N6-(lipoyl)lysine + NADH + H+ (R07618, EC 1.8.1.4). Catalysed by dihydrolipoyl dehydrogenase: SPRG_09825.
8) From the product of step 6: Glutaryl-CoA => Crotonoyl-CoA. Glutaryl-CoA + Electron-transferring flavoprotein <=> Crotonoyl-CoA + Reduced electron-transferring flavoprotein + CO2 (R02488, EC 1.3.8.6). Catalysed by glutaryl-CoA dehydrogenase: SPRG_11329.
9) Crotonoyl-CoA => (S)-3-Hydroxybutanoyl-CoA. (S)-3-Hydroxybutanoyl-CoA <=> Crotonoyl-CoA + H2O (R03026, EC 4.2.1.17). Catalysed by enoyl-CoA hydratase: SPRG_06729; enoyl-CoA hydratase / long-chain 3-hydroxyacyl-CoA dehydrogenase: SPRG_06557.
10) (S)-3-Hydroxybutanoyl-CoA <=> Acetoacetyl-CoA. (S)-3-Hydroxybutanoyl-CoA + NAD+ <=> Acetoacetyl-CoA + NADH + H+ (R01975, EC 1.1.1.35). Catalysed by 3-hydroxyacyl-CoA dehydrogenase: SPRG_01616.

Further reactions:
  Acetoacetyl-CoA => Acetyl-CoA. 2 Acetyl-CoA <=> CoA + Acetoacetyl-CoA (R00238, EC 2.3.1.9). Catalysed by acetyl-CoA C-acetyltransferase: SPRG_00258, SPRG_11795, SPRG_21275.
  Protein lysine => Protein N6-methyl-L-lysine. Protein lysine + S-Adenosyl-L-methionine <=> Protein N6-methyl-L-lysine + S-Adenosyl-L-homocysteine (R03875, EC 2.1.1.354, 2.1.1.357, 2.1.1.60). Catalysed by [histone H3]-lysine4/36 N-trimethyltransferase SMYD: SPRG_03109; [histone H3]-lysine36 N-dimethyltransferase SETMAR: SPRG_10825, SPRG_15023; calmodulin-lysine N-methyltransferase: SPRG_08369.
  Protein N6-methyl-L-lysine => Protein N6,N6-dimethyl-L-lysine. S-Adenosyl-L-methionine + Protein N6-methyl-L-lysine <=> S-Adenosyl-L-homocysteine + Protein N6,N6-dimethyl-L-lysine (R04866, EC 2.1.1.354, 2.1.1.357, 2.1.1.60). Catalysed by [histone H3]-lysine4/36 N-trimethyltransferase SMYD: SPRG_03109; [histone H3]-lysine36 N-dimethyltransferase SETMAR: SPRG_10825, SPRG_15023; calmodulin-lysine N-methyltransferase: SPRG_08369.
  Protein N6,N6-dimethyl-L-lysine => Protein N6,N6,N6-trimethyl-L-lysine. S-Adenosyl-L-methionine + Protein N6,N6-dimethyl-L-lysine <=> S-Adenosyl-L-homocysteine + Protein N6,N6,N6-trimethyl-L-lysine (R04867, EC 2.1.1.354, 2.1.1.60). Catalysed by [histone H3]-lysine4/36 N-trimethyltransferase SMYD: SPRG_03109; calmodulin-lysine N-methyltransferase: SPRG_08369.
  N6,N6,N6-Trimethyl-L-lysine => (3S)-3-Hydroxy-N6,N6,N6-trimethyl-L-lysine. N6,N6,N6-Trimethyl-L-lysine + 2-Oxoglutarate + Oxygen <=> (3S)-3-Hydroxy-N6,N6,N6-trimethyl-L-lysine + Succinate + CO2 (R03451, EC 1.14.11.8). Catalysed by trimethyllysine dioxygenase: SPRG_03676, SPRG_18381, SPRG_21026.
  4-Trimethylammoniobutanal => 4-Trimethylammoniobutanoate. 4-Trimethylammoniobutanal + NAD+ + H2O <=> 4-Trimethylammoniobutanoate + NADH + H+ (R03283, EC 1.2.1.3). Catalysed by aldehyde dehydrogenase (NAD+): SPRG_08454, SPRG_08455, SPRG_08538; aldehyde dehydrogenase family 7 member A1: SPRG_06143.
  4-Trimethylammoniobutanoate => Carnitine. 4-Trimethylammoniobutanoate + 2-Oxoglutarate + Oxygen <=> Carnitine + Succinate + CO2 (R02397, EC 1.14.11.1). Catalysed by gamma-butyrobetaine dioxygenase: SPRG_07932.

Modules complete in this genome:
  Lysine degradation, lysine => saccharopine => acetoacetyl-CoA (M00032)
